MapMan bin: RNA processing > RNA modification > mRNA polyadenylation > Cleavage Stimulatory Factor (CstF) complex > component CstF50
Species: Beta vulgaris subsp. vulgaris
Database: MapMan bin assignment (MapMan store resource 534)
Identifier: 16.2.2.3.3
Parent bin: RNA processing > RNA modification > mRNA polyadenylation > Cleavage Stimulatory Factor (CstF) complex

Genes assigned to this bin (1):
- bv5_123880_ofom
